Phosphatidylethanolamine biosynthesis in Mucilaginibacter robiniae

Class: Phospholipid metabolism. Proteins placed by automatic annotation (unreviewed entries).

Sub-pathway: phosphatidylethanolamine from CDP-diacylglycerol
Step 2 of 2: phosphatidylserine decarboxylase (EC 4.1.1.65). Genes: psd (HH214_10915, A0A7L5DZ18)
  a 1,2-diacyl-sn-glycero-3-phospho-L-serine + H(+) = a 1,2-diacyl-sn-glycero-3-phosphoethanolamine + CO2 [RHEA:20828]
